UDP-β-L-rhamnose biosynthesis

Organism: Zea mays CML228
Source: MaizeGDB_E2P2_CML228 E2P2 pathway table (computationally predicted pathway/genome database)

Steps:
1. UDP-α-D-glucose => H2O + UDP-4-dehydro-6-deoxy-α-D-glucose (EC 4.2.1.76; UDP-GLUCOSE-46-DEHYDRATASE-RXN)
   enzyme: UDP-glucose 4,6-dehydratase, encoded by Zm00022ab000090, Zm00022ab012560, Zm00022ab051500, Zm00022ab209740, Zm00022ab209760, Zm00022ab212560, Zm00022ab286020, Zm00022ab286030, Zm00022ab289130, Zm00022ab386170, Zm00022ab386180, Zm00022ab402810, Zm00022ab449320
2. UDP-4-dehydro-6-deoxy-α-D-glucose <=> UDP-4-dehydro-β-L-rhamnose (EC 5.1.3; RXN-18332)
   no enzyme is linked to this step in the database
3. UDP-4-dehydro-β-L-rhamnose + NADPH + H+ => UDP-β-L-rhamnose + NADP+ (EC 1.1.1; RXN-10740)
   no enzyme is linked to this step in the database

Genes (13): Zm00022ab000090, Zm00022ab012560, Zm00022ab051500, Zm00022ab209740, Zm00022ab209760, Zm00022ab212560, Zm00022ab286020, Zm00022ab286030, Zm00022ab289130, Zm00022ab386170, Zm00022ab386180, Zm00022ab402810, Zm00022ab449320

Identifier: PWY-3261
Synonyms: UDP-L-rhamnose biosynthesis
Pathway class: UDP-sugar Biosynthesis
Evidence in the reference record: computational

Summary (from the reference record of this pathway):
General Information: L-Rhamnose is a component of the plant cell wall pectic polysaccharides rhamnogalacturonan I and rhamnogalacturonan II and is also present in diverse secondary metabolites incliding anthocyanins, flavonoids and triterpenoids. Rhamnosyl transferases have been shown to utilize UDP-β-L-rhamnose as the donor substrate [PMID 1939145, 15020741], although in mung bean (Vigna radiata), both dTDP-β-L-Rhamnose and UDP-β-L-rhamnose were reported to act as sugar donors for the rhamnosylation of flavonoids [PMID 13864832]. In general UDP-D-glucose is used in plants rather than dTDP-D-glucose as a precursor in the de novo synthesis of L-rhamnose. Pathway Characteristics: Although the biosynthesis of UDP-L-rhamnose from UDP-D-glucose in Arabidopsis is thought to occur in one step through trifunctional enzymes (see reaction UDP-α-D-glucose + NADPH + H+ = UDP-L-rhamnose + NADP+ + H2O) [PMID 11554483], a second route has been postulated which presumes two enzymatic steps: first the conversion of UDP-D-glucose into UDP-4-keto-6-deoxy-L-mannose via an unidentified UDP-D-glucose-4,6-dehydratase followed by a final conversion to UDP-L-rhamnose via NRS/ER, an enzyme which has been shown to be able to catalyse in vitro the conversion of UDP-4-keto-6-deoxy-L-mannose into UDP-L-rhamnose [PMID 15020741]. To date RHM1 (a paralog of MUM4 which has been postulated to have the trifunctional activity mention hereabove) has been shown to possess a dehydratase domain that can catalyze the conversion of UDP-D-glucose into the reaction intermediate UDP-4-dehydro-6-deoxy-D-glucose; the enzyme could not however be fully expressed in E. coli [PMID 16766693].
